RNA processing > RNA surveillance > exosome complex > associated co-factor activities > SUPERKILLER (SKI) regulation complex > component SKI3
Anthoceros agrestis, MapMan bin assignment (PLAZA 5.0)

Identifier: 16.4.1.2.6.2
Parent bin: RNA processing > RNA surveillance > exosome complex > associated co-factor activities > SUPERKILLER (SKI) regulation complex

Genes assigned to this bin (1):
- AagrBONN_evm.TU.Sc2ySwM_228.3882
